Regulon: Zosma318g00100 targets
Species: Zostera marina
Database: PlantRegMap
Method: promoter scan with the factor's binding motif, no further support

Genes with the motif in their promoter (233):
Zosma141g00060 Zosma155g00450 Zosma58g00670 Zosma182g00540 Zosma264g00310 Zosma88g00380 Zosma304g00020 Zosma203g00100 Zosma101g00470 Zosma9g01190 Zosma112g00540 Zosma7g00200 Zosma52g01170 Zosma77g00560 Zosma159g00480 Zosma681g00010 Zosma166g00330 Zosma25g00400 Zosma102g00260 Zosma230g00070 Zosma6g00020 Zosma226g00110 Zosma142g00150 Zosma5g00530 Zosma389g00090
Zosma381g00040 Zosma128g00230 Zosma30g00890 Zosma185g00590 Zosma56g00960 Zosma77g00030 Zosma32g00500 Zosma256g00100 Zosma91g00360 Zosma206g00070 Zosma133g00310 Zosma175g00280 Zosma22g00720 Zosma99g00270 Zosma54g00340 Zosma88g00580 Zosma99g00950 Zosma198g00050 Zosma161g00690 Zosma8g01920 Zosma9g01260 Zosma106g00240 Zosma117g00890 Zosma132g00260 Zosma5g00680
Zosma50g00180 Zosma4g00520 Zosma197g00070 Zosma1g00420 Zosma446g00130 Zosma18g00360 Zosma54g00010 Zosma304g00010 Zosma56g00800 Zosma132g00380 Zosma56g00130 Zosma495g00070 Zosma35g00380 Zosma56g01220 Zosma59g00630 Zosma189g00590 Zosma189g00090 Zosma4g00860 Zosma120g00400 Zosma31g00110 Zosma264g00110 Zosma451g00040 Zosma20g01360 Zosma169g00370 Zosma42g01010
Zosma69g00390 Zosma37g00290 Zosma41g00190 Zosma3g01540 Zosma29g01180 Zosma50g01030 Zosma299g00040 Zosma50g00990 Zosma36g00340 Zosma338g00170 Zosma78g00010 Zosma26g00730 Zosma35g00400 Zosma291g00060 Zosma12g00910 Zosma261g00080 Zosma252g00250 Zosma127g00290 Zosma2g02570 Zosma237g00050 Zosma214g00060 Zosma446g00140 Zosma56g00670 Zosma19g01080 Zosma69g00880
Zosma175g00100 Zosma93g00530 Zosma12g00130 Zosma151g00220 Zosma65g00970 Zosma197g00190 Zosma63g00340 Zosma75g00600 Zosma2g02540 Zosma34g00620 Zosma4g01000 Zosma90g00030 Zosma44g01260 Zosma291g00090 Zosma159g00170 Zosma1g03940 Zosma17g00480 Zosma69g00380 Zosma246g00200 Zosma467g00080 Zosma64g00620 Zosma81g00350 Zosma107g00890 Zosma4g00090 Zosma409g00110
Zosma81g00110 Zosma22g00990 Zosma247g00030 Zosma243g00170 Zosma62g00220 Zosma315g00010 Zosma338g00140 Zosma114g00220 Zosma69g00240 Zosma2g00070 Zosma18g00280 Zosma42g01110 Zosma30g00280 Zosma118g00090 Zosma137g00290 Zosma171g00230 Zosma77g00670 Zosma81g00330 Zosma253g00080 Zosma16g01030 Zosma291g00080 Zosma171g00220 Zosma78g00290 Zosma180g00260 Zosma15g00680
Zosma18g00320 Zosma116g00310 Zosma166g00020 Zosma52g01330 Zosma93g00730 Zosma124g00240 Zosma38g00510 Zosma84g00510 Zosma260g00020 Zosma185g00460 Zosma218g00020 Zosma211g00190 Zosma264g00100 Zosma287g00110 Zosma58g00190 Zosma112g00550 Zosma142g00050 Zosma159g00470 Zosma187g00110 Zosma161g00680 Zosma172g00410 Zosma14g01590 Zosma426g00020 Zosma144g00140 Zosma211g00220
Zosma170g00030 Zosma156g00010 Zosma85g00242 Zosma15g00640 Zosma175g00180 Zosma38g00040 Zosma117g00270 Zosma59g00840 Zosma120g00460 Zosma140g00210 Zosma164g00050 Zosma5g01670 Zosma18g00290 Zosma48g00740 Zosma20g00600 Zosma3g00680 Zosma20g00480 Zosma198g00230 Zosma2g01900 Zosma102g00120 Zosma395g00020 Zosma115g00060 Zosma230g00180 Zosma123g00580 Zosma82g00920
Zosma5g00990 Zosma584g00010 Zosma318g00100 Zosma150g00030 Zosma234g00110 Zosma13g00310 Zosma72g00020 Zosma50g01070 Zosma91g00300 Zosma65g01070 Zosma317g00290 Zosma18g00350 Zosma7g00460 Zosma79g00190 Zosma1g03500 Zosma24g00420 Zosma8g00200 Zosma84g00120 Zosma1g01880 Zosma4g00850 Zosma16g00710 Zosma8g01170 Zosma82g00770 Zosma53g00520 Zosma211g00150
Zosma317g00090 Zosma87g00940 Zosma93g00890 Zosma25g01000 Zosma290g00120 Zosma21g00700 Zosma2g00850 Zosma202g00250
